Organism: Sphingomonas taxi ATCC 55669, genome GCF_000764535.1 (Alphaproteobacteria); 10 of 18 orthologous groups of one pathway present.

- GlpA, Glycerol-3-phosphate dehydrogenase (COG0578; EC 1.1.5.3): MC45_RS02155 (WP_038658941.1, 493 aa)
- GpsA, Glycerol-3-phosphate dehydrogenase (COG0240; EC 1.1.1.94): MC45_RS14105 (WP_038667476.1, 325 aa)
- LldD, Isopentenyl-diphosphate delta-isomerase (COG1304; EC 5.3.3.2): MC45_RS07240 (WP_038661302.1, 380 aa), MC45_RS07280 (WP_038661317.1, 384 aa), MC45_RS12450 (WP_038663653.1, 388 aa), MC45_RS16725 (WP_038665598.1, 394 aa)
- Dxr, 1-deoxy-D-xylulose 5-phosphate reductoisomerase (COG0743; EC 1.1.1.267): MC45_RS04145 (WP_038659881.1, 391 aa)
- IspA, Geranylgeranyl pyrophosphate synthase (COG0142; EC 2.5.1.10): MC45_RS09755 (WP_038662412.1, 336 aa), MC45_RS16270 (WP_052075838.1, 285 aa)
- IspD, 2-C-methyl-D-erythritol 4-phosphate cytidylyltransferase (COG1211; EC 2.7.7.60): MC45_RS03015 (WP_038659343.1, 374 aa)
- IspE, 4-diphosphocytidyl-2-C-methyl-D-erythritol 2-phosphate synthase (COG1947; EC 2.7.1.148): MC45_RS00790 (WP_038658393.1, 277 aa)
- IspF, 2-C-methyl-D-erythritol 2,4-cyclodiphosphate synthase (COG0245; EC 4.6.1.12): MC45_RS03015 (WP_038659343.1, 374 aa)
- IspG, 4-hydroxy-3-methylbut-2-enyl diphosphate synthase IspG/GcpE (COG0821; EC 1.17.7.1;EC 1.17.7.3): MC45_RS15525 (WP_038665090.1, 378 aa)
- IspH, 4-Hydroxy-3-methylbut-2-enyl diphosphate reductase IspH (COG0761; EC 1.17.7.4): MC45_RS05630 (WP_038660586.1, 323 aa)
Not found in this genome: DAK1 (COG2376), GldA (COG0371), PksG (COG3425), HMG1 (COG1257), ERG12 (COG1577), ERG8 (COG3890), MVD1 (COG3407), Idi (COG1443)

Pathway or system: Isoprenoid biosynthesis.
